Organism: Ramlibacter pinisoli. Proteins placed by automatic annotation (unreviewed entries).

Sub-pathway: CMP-3-deoxy-D-manno-octulosonate from 3-deoxy-D-manno-octulosonate and CTP
Step 1 of 1: 3-deoxy-manno-octulosonate cytidylyltransferase (EC 2.7.7.38). Genes: kdsB (GON04_15355, A0A6N8IY13)
  3-deoxy-alpha-D-manno-oct-2-ulosonate + CTP = CMP-3-deoxy-beta-D-manno-octulosonate + diphosphate [RHEA:23448]

Pathway: CMP-3-deoxy-D-manno-octulosonate biosynthesis (nucleotide-sugar biosynthesis) in Ramlibacter pinisoli.
